Nitrogen metabolism in Roseivivax halotolerans JCM 10271
Subsystem of EMBL GEMs Roseivivax halotolerans JCM 10271, a genome-scale metabolic model of Roseivivax halotolerans JCM 10271. It holds 6 reactions and 7 genes.
The model file names no subsystems; reactions are grouped by the subsystem or pathway that their identifiers have in BiGG, VMH, KEGG or MetaCyc, so a group may be only a fragment of its pathway.

reaction | equation | compartment | EC | gene rule | PMID
ALLTN: Allantoinase | Allantoin + H2O -> Allantoate + H+ | cytosol | 3.5.2.5 | WP_093013795.1 or WP_093015976.1 | -
GLMS_syn: L-glutamate ferredoxin oxidoreductase | 2-Oxoglutarate + L-Glutamine + 2 H+ + 2 Reduced ferredoxin -> 2 L-Glutamate + 2 Oxidized ferredoxin | cytosol | 1.4.7.1 | WP_093008880.1 | -
GLYCL_2: GLYCL 2 | CO2 + 5,10-Methylenetetrahydrofolate + NADH + Ammonium -> Glycine + NAD+ + 5,6,7,8-Tetrahydrofolate | cytosol | 2.1.2.10 | WP_093010532.1 or WP_093011334.1 | -
H2CO3D: Carboxylic acid dissociation | CO2 + H2O <-> Carbonic acid | cytosol | - | WP_093009005.1 | -
NO3R2bpp: Nitrate reductase (Menaquinol-8) (periplasm) | Menaquinol 8 [cytosol] + Nitrate [periplasm] -> Menaquinone 8 [cytosol] + H2O [periplasm] + Nitrite [periplasm] | several | 1.7.99.4 | - | -
UGLYCH: Ureidoglycolate hydrolase | 2 H+ + H2O + (-)-Ureidoglycolate -> CO2 + Glyoxylate + 2 Ammonium | cytosol | 3.5.3.19 | WP_093013792.1 | -

Genes: WP_093013795.1, WP_093015976.1, WP_093008880.1, WP_093010532.1, WP_093011334.1, WP_093009005.1, WP_093013792.1